Organism: Blastococcus haudaquaticus. Proteins placed by automatic annotation (unreviewed entries).

Other members. Genes: prcA (SAMN06272739_1497, A0A286GPI9), pafA (SAMN06272739_1495, A0A286GPK2), prcB (SAMN06272739_1498, A0A286GPL2), pup (SAMN06272739_1500, A0A286GPL3)

Pathway: proteasomal Pup-dependent pathway (protein degradation) in Blastococcus haudaquaticus.
